Organism: Corymbia citriodora

Inferred computationally, by protein orthology, from the curated rice pathway; names of forms and residue numbers follow that pathway's proteins.

Steps, following the curated links (steps without a link are placed after those that make their inputs):

1. geranylgeranyl diphosphate->syn-copalyl diphosphate
Reaction: geranylgeranyl diphosphate => syn-copalyl diphosphate
Takes place in: plastid stroma
Enzyme or catalyst: gene-BT93_G0541
Where:
  geranylgeranyl diphosphate = 2-trans,6-trans,10-trans-geranylgeranyl diphosphate
  syn-copalyl diphosphate = 5alpha,9beta,10alpha-labda-8(20),13-dien-15-yl diphosphate
Leads to: step 2

2. syn-copalyl diphosphate->9beta-pimara-7,15-diene
Reaction: syn-copalyl diphosphate => 9beta-pimara-7,15-diene
Takes place in: plastid stroma
Enzyme or catalyst: Homologues of ent-sandaracopimaradiene synthase (LOC_OS12G30824.1)
Where:
  Homologues of ent-sandaracopimaradiene synthase (LOC_OS12G30824.1) = any of gene-BT93_F3152, gene-BT93_F3150

3. 3beta-Hydroxy-9beta-pimara-7,15-diene-19,6beta-olide->momilactone A
Reaction: 3beta-Hydroxy-9beta-pimara-7,15-diene-19,6beta-olide => momilactone A
Takes place in: plastid stroma
Enzyme or catalyst: Homologues of sex determination protein tasselseed-2 (LOC_OS04G10010.1)
Where:
  Homologues of sex determination protein tasselseed-2 (LOC_OS04G10010.1) = any of gene-BT93_K1062, gene-BT93_K1204, gene-BT93_K1205

Members (6): gene-BT93_F3150, gene-BT93_F3152, gene-BT93_G0541, gene-BT93_K1062, gene-BT93_K1204, gene-BT93_K1205

Name of the pathway: Momilactone biosynthesis
Plant Reactome R-CCI-1119308; GO: diterpene phytoalexin biosynthetic process (GO:0051502)

Parent pathway: Secondary metabolism